Pantothenate/CoA biosynthesis in Lelliottia steviae LST-1

Genome GCF_015209785.1 (Gammaproteobacteria); 7 of 13 orthologous groups present.

- PanB, Ketopantoate hydroxymethyltransferase (COG0413; EC 2.1.2.11): INR88_RS11830 (WP_062569519.1, 264 aa)
  (6R)-5,10-methylene-5,6,7,8-tetrahydrofolate + 3-methyl-2-oxobutanoate + H2O = 2-dehydropantoate + (6S)-5,6,7,8-tetrahydrofolate
- PanE, Ketopantoate reductase (COG1893; EC 1.1.1.169): INR88_RS12220 (WP_193987773.1, 301 aa)
  (R)-pantoate + NADP(+) = 2-dehydropantoate + NADPH + H(+)
- GadA, Aspartate 1-decarboxylase (COG0076; EC 4.1.1.11): INR88_RS12300 (WP_062568828.1, 542 aa)
  L-aspartate + H(+) = beta-alanine + CO2
- PanC, Pantothenate synthetase (pantoate--beta-alanine ligase, AMP-forming) (COG0414; EC 6.3.2.1): INR88_RS11835 (WP_062569518.1, 283 aa)
  (R)-pantoate + beta-alanine + ATP = (R)-pantothenate + AMP + diphosphate + H(+)
- CoaBC, Phosphopantothenoylcysteine synthetase (COG0452; EC 4.1.1.36;EC 6.3.2.5): INR88_RS01525 (WP_193988281.1, 397 aa)
  N-[(R)-4-phosphopantothenoyl]-L-cysteine + H(+) = (R)-4'-phosphopantetheine + CO2; (R)-4'-phosphopantothenate + L-cysteine + CTP = N-[(R)-4-phosphopantothenoyl]-L-cysteine + CMP + diphosphate + H(+)
- CoaD, Phosphopantetheine adenylyltransferase (COG0669; EC 2.7.7.3): INR88_RS12235 (WP_062568751.1, 160 aa)
  (R)-4'-phosphopantetheine + ATP + H(+) = 3'-dephospho-CoA + diphosphate
- CoaE, Dephospho-CoA kinase (COG0237; EC 2.7.1.24): INR88_RS01990 (WP_193988320.1, 201 aa)
  3'-dephospho-CoA + ATP = ADP + CoA + H(+)
Not found in this genome: PanD (COG0853), aPPS (COG1701), CoaA (COG1072), PanK (COG5146), PoK (COG1829), CAB4 (COG1019)
